FMN biosynthesis in Rarobacter incanus

Class: Cofactor biosynthesis. Proteins placed by automatic annotation (unreviewed entries).

Sub-pathway: FMN from riboflavin (ATP route)
Step 1 of 1: riboflavin kinase (EC 2.7.1.26); FAD synthase (EC 2.7.7.2). Genes: FB389_0074 (A0A542SLK6)
  riboflavin + ATP = FMN + ADP + H(+) [RHEA:14357]
  FMN + ATP + H(+) = FAD + diphosphate [RHEA:17237]
